Purine salvage in Nibricoccus aquaticus HZ-65

Genome GCF_002310495.1 (Verrucomicrobiota); 3 of 5 orthologous groups present.

- XapA, Purine nucleoside phosphorylase (COG0005; EC 2.4.2.1): CMV30_RS19130 (WP_096057518.1, 233 aa)
- Apt, Adenine/guanine phosphoribosyltransferases (COG0503; EC 2.4.2.7): CMV30_RS09600 (WP_217494487.1, 180 aa)
- HptA, Hypoxanthine-guanine phosphoribosyltransferase (COG0634; EC 2.4.2.8): CMV30_RS02480 (WP_096054552.1, 192 aa)
Not found in this genome: DeoD (COG0813), Hpt1 (COG2236)
